Ubiquinone biosynthesis in Rubellimicrobium roseum

Class: Cofactor biosynthesis. Proteins placed by automatic annotation (unreviewed entries).

Member: 4-hydroxybenzoate polyprenyltransferase (EC 2.5.1.39). Genes: ubiA (FHG71_08285, A0A5C4NG68)
  all-trans-octaprenyl diphosphate + 4-hydroxybenzoate = 4-hydroxy-3-(all-trans-octaprenyl)benzoate + diphosphate [RHEA:27782]
Member: 2-methoxy-6-polyprenyl-1,4-benzoquinol methylase (EC 2.1.1.201); demethylmenaquinone methyltransferase (EC 2.1.1.163). Genes: ubiE (FHG71_03260, A0A5C4NJD7)
  a 2-methoxy-6-(all-trans-polyprenyl)benzene-1,4-diol + S-adenosyl-L-methionine = a 5-methoxy-2-methyl-3-(all-trans-polyprenyl)benzene-1,4-diol + S-adenosyl-L-homocysteine + H(+) [RHEA:28286]
  a 2-demethylmenaquinol + S-adenosyl-L-methionine = a menaquinol + S-adenosyl-L-homocysteine + H(+) [RHEA:42640]
Member: 3-demethylubiquinol 3-O-methyltransferase (EC 2.1.1.64); 2-polyprenyl-6-hydroxyphenol methylase (EC 2.1.1.222). Genes: ubiG (FHG71_03550, A0A5C4NIG0)
  a 3-demethylubiquinol + S-adenosyl-L-methionine = a ubiquinol + S-adenosyl-L-homocysteine + H(+) [RHEA:44380]
  a 3-(all-trans-polyprenyl)benzene-1,2-diol + S-adenosyl-L-methionine = a 2-methoxy-6-(all-trans-polyprenyl)phenol + S-adenosyl-L-homocysteine + H(+) [RHEA:31411]
Other members. Genes: FHG71_10335 (A0A5C4NH92), ubiB (FHG71_03265, A0A5C4NHZ9), FHG71_00165 (A0A5C4NIE3)
